Organism: Pisum sativum
Source: MapMan bin assignment (PLAZA 5.0)

Genes assigned to this bin (3):
- Psat0s1094g0160
- Psat6g054920
- Psat0s1094g0200

MapMan bin: RNA processing > pre-mRNA splicing > spliceosome-associated non-snRNP factor activities > splicing factor (SLU7)
Identifier: 16.2.6.9
Parent bin: RNA processing > pre-mRNA splicing > spliceosome-associated non-snRNP factor activities
